Pathway: Selenocompound metabolism - Pseudomonas mosselii
KEGG pathway pmol00450
Organism: Pseudomonas mosselii (Prokaryotes > Bacteria > other Gammaproteobacteria > Pseudomonas)
Genes are placed on KEGG's reference pathway by orthology. The organism may not use every step.
Only part of this genome's gene assignments is listed here.
Class: Metabolism > Metabolism of other amino acids

Reactions
- L-Seryl-tRNA(Sec) + Selenophosphoric acid => L-Selenocysteinyl-tRNA(Sec). L-Seryl-tRNA(Sec) + Selenophosphoric acid <=> L-Selenocysteinyl-tRNA(Sec) + Orthophosphate (R08219, EC 2.9.1.1). Catalysed by L-seryl-tRNA(Ser) seleniumtransferase: CLJ08_15505.
- L-Selenocystathionine => Selenohomocysteine. L-Selenocystathionine + H2O <=> Selenohomocysteine + Ammonia + Pyruvate (R04941, EC 4.4.1.13). Catalysed by cysteine-S-conjugate beta-lyase: CLJ08_24175.
- L-Selenomethionine => Methaneselenol. L-Selenomethionine + H2O <=> Methaneselenol + Ammonia + 2-Oxobutanoate (R04770, EC 4.4.1.11). Catalysed by methionine-gamma-lyase: CLJ08_17580.
- L-Selenomethionine => Selenomethionyl-tRNA(Met). ATP + L-Selenomethionine + tRNA(Met) <=> AMP + Diphosphate + Selenomethionyl-tRNA(Met) (R04773, EC 6.1.1.10). Catalysed by methionyl-tRNA synthetase: metG (CLJ08_06795).
